UTP and CTP de novo biosynthesis

Organism: Solanum pennellii
Source: SpennelliiCyc enzyme list, placed on PMN pathways by enzyme name (computationally predicted pathway/genome database)

Identifier: PWY-7176
Pathway class: Pyrimidine Ribonucleotide De Novo Biosynthesis
Part of: superpathway of pyrimidine deoxyribonucleotides de novo biosynthesis; superpathway of pyrimidine ribonucleosides salvage; superpathway of pyrimidine ribonucleotides de novo biosynthesis; superpathway of pyrimidine nucleobases salvage
Linked pathways: UMP -> pyrimidine nucleobases salvage I -> UMP biosynthesis I; CTP -> pyrimidine deoxyribonucleotides de novo biosynthesis I
Evidence in the reference record: experimental

Summary (from the reference record of this pathway):
General Background Pyrimidine and purine nucleotides are found in all living organisms. They are essential components of nucleic acids, and play a crucial role in growth, development and reproduction, as well as in a large number of essential metabolic progressions such as interconversions from sugars to polysaccharides, glycoproteins and phospholipids [PMID 9576794, 12369616, 16024685, 16669783]. The de novo pyrimidine nucleotide biosynthetic pathway (see UMP biosynthesis I) converts hydrogencarbonate, L-glutamine, L-aspartate and 5-phospho-α-D-ribose 1-diphosphate (PRPP) to UMP (UMP). This pathway appears to be one of the most ancient biochemical pathways as it is evolutionary conserved in all species. UMP is subsequently converted to other pyrimidines, as described in this pathway. About This Pathway The de novo biosynthesis of pyrimidine nucleotides starts with UMP, and proceeds via UDP to UTP. CTP is only formed de novo by deamination of UTP. The first enzyme of the pathway, UMP kinase, catalyzes the phosphorylation of UMP to form UDP. The eukaryotic enzyme also catalyzes the phosphorylation of CMP to CDP, and was thus named UMP/CMP kinase [PMID 15604701]. The next enzyme in the pathway, nucleoside diphosphate kinase (NDK), catalyzes a reaction in which the terminal phosphate of a nucleoside-triphosphate is transferred to a nucleoside-diphosphate - in this case, the transfer of a phosphate from the purine ATP to the pyrimidine UDP, forming UTP. The enzyme has a broad substrate specificity, and is involved in the biosynthesis of several nucleoside-triphosphates, including formation of CTP from CDP. In the plant Arabidopsis thaliana the enzyme is encoded by a small gene family and has been demonstrated to mediate polar auxin transport [PMID 15927941] and interact with other proteins conferring stress tolerance [PMID 12506203]. Interconversion between thymidine and cytidine nucleotides is made possible by the glutamine (or ammonia)-dependent enzyme CTP synthase.

Reactions in order:
1. ATP + UMP => ADP + UDP (EC 2.7.4.22, 2.7.4.14; RXN-12002)
   enzyme: UMP kinase, encoded by Sopen08g025880, Sopen09g003640, Sopen03g020810, Sopen03g023410, Sopen01g035340
2. ATP + UDP => ADP + UTP (EC 2.7.4.6; UDPKIN-RXN)
   no enzyme is linked to this step in the database
3. ATP + UTP + L-glutamine + H2O => 2 H+ + ADP + phosphate + CTP + L-glutamate (EC 6.3.4.2; CTPSYN-RXN)
   enzyme: CTP synthetase, encoded by Sopen01g042080, Sopen01g052830, Sopen02g026850, Sopen02g033630, Sopen02g033700, Sopen02g033740, Sopen01g025830, Sopen01g031430

Genes (13): Sopen08g025880, Sopen09g003640, Sopen03g020810, Sopen03g023410, Sopen01g035340, Sopen01g042080, Sopen01g052830, Sopen02g026850, Sopen02g033630, Sopen02g033700, Sopen02g033740, Sopen01g025830, Sopen01g031430
